Pathway: Autophagy - other - Fusarium musae
KEGG pathway fmu04136
Organism: Fusarium musae (Eukaryotes > Fungi > Ascomycetes > Sordariomycetes)
The steps and any description are KEGG's general ones. This genome's genes are matched to them by orthology.
Class: Cellular Processes > Transport and catabolism

Autophagy is a degradative pathway for the removal of cytoplasmic materials in eukaryotic cells, and is characterized by the formation of a double-membrane structure called the autophagosome, either in a housekeeping capacity or during stress and senescence. The process of autophagy could be divided into several stages: induction, vesicle nucleation, elongation and closure, and fusion and digestion. Most essential autophagic machineries are conserved throughout eukaryotes (see map04140 for animals and map04138 for fungi). This map is for other eukaryotes including plants and protists, where autophagy related genes (ATGs) play similar roles in the life cycle. However, autophagy has been relatively less studied in lower eukaryotes.

## Interactions and regulation (reference wiring, genes placed by orthology)
* Key: -> activation, -| inhibition, => induced expression, =| repressed expression, --- binding, -+- dissociation, ..> indirect effect, -/- lost interaction, ... state change.
* J7337_008310 [RAPTOR] --- J7337_008019 [MTOR]
* J7337_008019 [MTOR] --- J7337_005871 [MLST8]
* the complex of J7337_008310 [RAPTOR] + J7337_008019 [MTOR] + J7337_005871 [MLST8] -| the complex of ATG1 + ATG13 + ATG11 + J7337_002710 [ATG101] (phosphorylation)
* the complex of J7337_008310 [RAPTOR] + J7337_008019 [MTOR] + J7337_005871 [MLST8] -> J7337_004376 [IGBP1]
* J7337_004376 [IGBP1] -> PPH1
* PPH1 -| the complex of ATG1 + ATG13 + ATG11 + J7337_002710 [ATG101] (dephosphorylation)
* ATG1 -> ATG13
* ATG13 --- J7337_002710 [ATG101]; ATG11
* ATG11 --- J7337_002710 [ATG101]
* J7337_008538 [PIK3C3] -> 1-Phosphatidyl-D-myo-inositol (phosphorylation)
* ATG5 --- ATG12
* the complex of ATG12 + ATG5 -> ATG8 (indirect effect)
* the complex of ATG12 + ATG5 -> ATG3
* ATG3 -> ATG8
* ATG4 -> ATG8
* ATG4 -| the complex of ATG8 + Phosphatidylethanolamine
* ATG7 -> ATG12; ATG8

## Genes
* J7337_008310: hypothetical protein [K07204]
* J7337_008019: hypothetical protein [K07203; EC 2.7.11.1]
* J7337_005871: hypothetical protein [K08266]
* ATG1 (J7337_009601): Serine/threonine-protein kinase [K08269; EC 2.7.11.1]
* ATG13 (J7337_008508): autophagy protein 13 [K08331]
* J7337_002710: hypothetical protein [K19730]
* ATG11 (J7337_001154): oligomeric, coiled-coil, peripheral membrane protein [K08330]
* J7337_004376: hypothetical protein [K17606]
* PPH1 (J7337_004360): Serine/threonine-protein phosphatase PP2A catalytic subunit [K04382; EC 3.1.3.16]
* ATG9_1 (J7337_007120): autophagy protein atg9 [K17907]
* ATG2 (J7337_005916): autophagy- protein 2 [K17906]
* ATG18 (J7337_011764): autophagy protein [K17908]
* VPS30 (J7337_001448): Vacuolar protein-sorting-associated protein 30 [K08334]
* J7337_008538: hypothetical protein [K00914; EC 2.7.1.137]
* J7337_004228: hypothetical protein [K08333; EC 2.7.11.1]
* ATG12 (J7337_003807): Ubiquitin-like protein [K08336]
* ATG5 (J7337_005636): autophagy protein 5 [K08339]
* ATG7 (J7337_005896): Autophagy protein 7 [K08337]
* ATG3 (J7337_008841): E2-like enzyme [K08343]
* ATG8 (J7337_009807): ubiquitin-like protein atg8 [K08341]
* ATG4 (J7337_007130): Cysteine protease atg4 [K08342; EC 3.4.22.-]
